Organism: Mus musculus
Source: Rat Genome Database disease ontology annotations
Evidence codes: ISO sequence orthology

Genes annotated directly (1):
- Timm22 (translocase of inner mitochondrial membrane 22): ISO from OMIM; ISO from ClinVar PMID:25741868

Disease: combined oxidative phosphorylation deficiency 43
A combined oxidative phosphorylation deficiency that has material basis in homozygous or compound heterozygous mutation in the TIMM22 gene on chromosome 17p13.3.
Identifier: DOID:0112116
Synonyms: COXPD43; TIMM22-RELATED DISORDER
Parent terms: is a autosomal recessive disease; is a combined oxidative phosphorylation deficiency
